Organism: Coffea canephora
Source: MapMan bin assignment (PLAZA 5.0)

Genes assigned to this bin (4):
Cc03_g04970 Cc03_g04980 Cc04_g14510 Cc07_g18340

MapMan bin: Protein homeostasis > proteolysis > protease inhibitor activities > PR6 protease inhibitor
Identifier: 19.4.6.4
Parent bin: Protein homeostasis > proteolysis > protease inhibitor activities
